Reactions with no subsystem in Methylomicrobium buryatense 5G
Subsystem of EMBL GEMs Methylomicrobium buryatense 5G, a genome-scale metabolic model of Methylomicrobium buryatense 5G. It holds 20 reactions and 11 genes.

1. L-alanine dehydrogenase, EC 1.4.1.1
   H+ + NADH + Ammonium + Pyruvate → L-Alanine + H2O + NAD+  (cytosol)
   Genes: WP_017842005.1

2. Biomass reaction
   0.000215957 10-Formyltetrahydrofolate + 0.497466 L-Alanine + 0.000215957 S-Adenosyl-L-methionine + 0.286451 L-Arginine + 0.233442 L-Asparagine + 0.233442 L-Aspartate + 52.4155 ATP + 0.00504062 Calcium + 0.00504062 Chloride + 0.000557809 CoA + 9.68419e-05 Co2+ + 0.129292 CTP + 0.000686609 Cu2+ + 0.0886878 L-Cysteine + 0.0253397 DATP + 0.0261638 DCTP + 0.0261638 DGTP + 0.0253397 DTTP + 0.000215957 FAD + 0.00650293 Fe2+ + 0.00756142 Fe3+ + 0.254849 L-Glutamine + 0.254849 L-Glutamate + 0.59329 Glycine + 0.208303 GTP + 47.0666 H2O + 0.0917461 L-Histidine + 0.281354 L-Isoleucine + 0.189029 Potassium + 0.436303 L-Leucine + 0.332324 L-Lysine + 0.148832 L-Methionine + 0.00840103 Magnesium + 0.000215957 5,10-Methylenetetrahydrofolate + 0.000669178 Mn2+ + 9.68419e-05 Menaquinol 8 + 0.00177318 NAD+ + 0.000432883 NADP+ + 0.179414 L-Phenylalanine + 0.214074 L-Proline + 0.000215957 Pyridoxal 5'-phosphate + 0.000215957 Riboflavin + 0.208977 L-Serine + 0.004201 Sulfate + 0.000215957 5,6,7,8-Tetrahydrofolate + 0.000215957 Thiamine diphosphate + 0.245675 L-Threonine + 0.0550478 L-Tryptophan + 0.133541 L-Tyrosine + 0.0968419 Undecaprenyl-diphospho-N-acetylmuramoyl-(N-acetylglucosamine)-L-ala-D-glu-meso-2,6-diaminopimeloyl-D-ala-D-ala + 0.139553 UTP + 0.409798 L-Valine + 0.000330231 Zinc → 52.2462 ADP + 52.2462 H+ + 52.242 Phosphate + 0.749462 Diphosphate  (cytosol)

3. Alcohol dehydrogenase (ethanol, NADP), EC 1.1.1.71
   Acetaldehyde + H+ + NADPH → Ethanol + NADP+  (cytosol)
   Genes: WP_017841968.1

4. Acetaldehyde:ferredoxin oxidoreductase
   Acetaldehyde + H2O + Ferredoxin (oxidized form 4:2) → Acetate + 3 H+ + Ferredoxin (reduced form 4:2)  (cytosol)
   Genes: WP_017842311.1

5. Pyruvate synthase
   CoA + Pyruvate + Ferredoxin (oxidized form 4:2) ⇌ Acetyl-CoA + CO2 + H+ + Ferredoxin (reduced form 4:2)  (cytosol)
   Genes: WP_017841872.1

6. CYSS2, EC 2.5.1.47
   O-Acetyl-L-serine + Thiosulfate → Acetate + S-Sulfo-L-cysteine  (cytosol)
   Genes: WP_014148720.1

7. 3 hydroxyacyl CoA dehydratase  3 hydroxydodecanoyl CoA
   (S)-3-Hydroxydodecanoyl-CoA ⇌ H2O + Trans Dodec 2 enoyl CoA  (cytosol)

8. NAD(P)H-flavin oxidoreductase, EC 1.5.1.39
   Reduced FMN + NADP+ → FMN + H+ + NADPH  (cytosol)

9. Glutaredoxin reductase, EC 1.8.4.2
   Glutaredoxin (oxidized) + 2 Reduced glutathione → Glutaredoxin (reduced) + Oxidized glutathione  (cytosol)
   Genes: WP_017838921.1 or WP_017839732.1 or WP_017842405.1

10. Carboxylic acid dissociation
   H+ + Bicarbonate ⇌ Carbonic acid  (cytosol)

11. 3 hydroxyacyl CoA dehydrogenase  acetoacetyl CoA
   Acetoacetyl-CoA + H+ + NADH ⇌ NAD+ + S 3 Hydroxybutyryl CoA  (cytosol)
   Genes: WP_017841933.1

12. 3 hydroxyacyl CoA dehydratase  3 hydroxybutanoyl CoA
   S 3 Hydroxybutyryl CoA ⇌ Crotonoyl-CoA + H2O  (cytosol)

13. 3-ketoacyl-CoA thiolase, EC 2.3.1.9
   3-Oxohexanoyl-CoA + CoA → Acetyl-CoA + Butanoyl-CoA  (cytosol)
   Genes: WP_017841934.1

14. 3-ketoacyl-CoA thiolase, EC 2.3.1.9
   3-Oxooctanoyl-CoA + CoA → Acetyl-CoA + Hexanoyl-CoA (n-C6:0CoA)  (cytosol)
   Genes: WP_017841934.1

15. 3-ketoacyl-CoA thiolase, EC 2.3.1.9
   3-Oxodecanoyl-CoA + CoA → Acetyl-CoA + Octanoyl-CoA (n-C8:0CoA)  (cytosol)
   Genes: WP_017841934.1

16. 3-ketoacyl-CoA thiolase, EC 2.3.1.9
   3-Oxododecanoyl-CoA + CoA → Acetyl-CoA + Decanoyl-CoA (n-C10:0CoA)  (cytosol)
   Genes: WP_017841934.1

17. 3-ketoacyl-CoA thiolase, EC 2.3.1.9
   3-Oxotetradecanoyl-CoA + CoA → Acetyl-CoA + Dodecanoyl-CoA (n-C12:0CoA)  (cytosol)
   Genes: WP_017841934.1

18. 3-ketoacyl-CoA thiolase, EC 2.3.1.9
   3-Oxohexadecanoyl-CoA + CoA → Acetyl-CoA + Tetradecanoyl-CoA (n-C14:0CoA)  (cytosol)
   Genes: WP_017841934.1

19. OP4ENH3, EC 4.2.1.80
   H2O + 2-Oxopent-4-enoate → 4-Hydroxy-2-oxopentanoate  (cytosol)

20. Phosphoglycerate mutase, EC 5.4.2.12
   3-Phospho-D-glycerate ⇌ D-Glycerate 2-phosphate  (cytosol)
   Genes: WP_017839666.1